# Ribosome - Sporosarcina jeotgali
KEGG pathway sjt03010
Organism: Sporosarcina jeotgali (Prokaryotes > Bacteria > Bacilli > Sporosarcina)
Derived from the reference map by orthology, which does not show that the pathway is active here.
Only part of this genome's gene assignments is listed here.
Class: Genetic Information Processing > Translation

## Genes
- rplA (PGH26_14840): large subunit ribosomal protein L1 [K02863]
- rplJ (PGH26_14835): large subunit ribosomal protein L10 [K02864]
- rplK (PGH26_14845): large subunit ribosomal protein L11 [K02867]
- rplN (PGH26_14730): large subunit ribosomal protein L14 [K02874]
- rplO (PGH26_14685): large subunit ribosomal protein L15 [K02876]
- rplP (PGH26_14745): large subunit ribosomal protein L16 [K02878]
- rplQ (PGH26_14645): large subunit ribosomal protein L17 [K02879]
- rplR (PGH26_14700): large subunit ribosomal protein L18 [K02881]
- rplT (PGH26_09635): large subunit ribosomal protein L20 [K02887]
- rplU (PGH26_08210): large subunit ribosomal protein L21 [K02888]
- rplV (PGH26_14755): large subunit ribosomal protein L22 [K02890]
- rplW (PGH26_14770): large subunit ribosomal protein L23 [K02892]
- rplX (PGH26_14725): large subunit ribosomal protein L24 [K02895]
- rpmA (PGH26_08200): large subunit ribosomal protein L27 [K02899]
- rpmB (PGH26_04710): large subunit ribosomal protein L28 [K02902]
- rpmC (PGH26_14740): large subunit ribosomal protein L29 [K02904]
- rplC (PGH26_14780): large subunit ribosomal protein L3 [K02906]
- rpmD (PGH26_14690): large subunit ribosomal protein L30 [K02907]
- rpmE (PGH26_01645): large subunit ribosomal protein L31 [K02909]
- rpmF (PGH26_04435): large subunit ribosomal protein L32 [K02911]
- rpmG (PGH26_06335): large subunit ribosomal protein L33 [K02913]
- rpmG (PGH26_14860): large subunit ribosomal protein L33 [K02913]
- rpmH (PGH26_16095): large subunit ribosomal protein L34 [K02914]
- rpmI (PGH26_09640): large subunit ribosomal protein L35 [K02916]
- rpmJ (PGH26_08705): large subunit ribosomal protein L36 [K02919]
- rpmJ (PGH26_14665): large subunit ribosomal protein L36 [K02919]
- rplE (PGH26_14720): large subunit ribosomal protein L5 [K02931]
- rplL (PGH26_14830): large subunit ribosomal protein L7/L12 [K02935]
- rplI (PGH26_15995): large subunit ribosomal protein L9 [K02939]
- rpsA (PGH26_05605): small subunit ribosomal protein S1 [K02945]
- rpsK (PGH26_14655): small subunit ribosomal protein S11 [K02948]
- rpsL (PGH26_14805): small subunit ribosomal protein S12 [K02950]
- rpsM (PGH26_14660): small subunit ribosomal protein S13 [K02952]
- rpsN (PGH26_14715): small subunit ribosomal protein S14 [K02954]
- rpsO (PGH26_05150): small subunit ribosomal protein S15 [K02956]
- rpsP (PGH26_04790): small subunit ribosomal protein S16 [K02959]
- rpsQ (PGH26_14735): small subunit ribosomal protein S17 [K02961]
- rpsR (PGH26_16010): small subunit ribosomal protein S18 [K02963]
- rpsS (PGH26_14760): small subunit ribosomal protein S19 [K02965]
- rpsB (PGH26_05055): small subunit ribosomal protein S2 [K02967]
- rpsT (PGH26_06065): small subunit ribosomal protein S20 [K02968]
- rpsU (PGH26_06130): small subunit ribosomal protein S21 [K02970]
- rpsC (PGH26_14750): small subunit ribosomal protein S3 [K02982]
- rpsD (PGH26_09860): small subunit ribosomal protein S4 [K02986]
- rpsE (PGH26_14695): small subunit ribosomal protein S5 [K02988]
- rpsF (PGH26_16020): small subunit ribosomal protein S6 [K02990]
- rpsG (PGH26_14800): small subunit ribosomal protein S7 [K02992]
- rpsH (PGH26_14710): small subunit ribosomal protein S8 [K02994]
- rpsI (PGH26_14615): small subunit ribosomal protein S9 [K02996]
